Organism: Grimontia indica. Proteins placed by automatic annotation (unreviewed entries).

Sub-pathway: isopentenyl diphosphate from 1-deoxy-D-xylulose 5-phosphate
Step 1 of 6: 1-deoxy-D-xylulose-5-phosphate reductoisomerase (EC 1.1.1.267). Genes: dxr (D515_04597, R1GY13)
  2-C-methyl-D-erythritol 4-phosphate + NADP(+) = 1-deoxy-D-xylulose 5-phosphate + NADPH + H(+) [RHEA:13717]
Step 2 of 6: 2-C-methyl-D-erythritol 4-phosphate cytidylyltransferase (EC 2.7.7.60). Genes: ispD (D515_00556, R1IIN7)
  2-C-methyl-D-erythritol 4-phosphate + CTP + H(+) = 4-CDP-2-C-methyl-D-erythritol + diphosphate [RHEA:13429]
Step 3 of 6: 4-(cytidine 5'-diphospho)-2-C-methyl-D-erythritol kinase (EC 2.7.1.148). Genes: ispE (D515_04469, R1IPD5)
  4-CDP-2-C-methyl-D-erythritol + ATP = 4-CDP-2-C-methyl-D-erythritol 2-phosphate + ADP + H(+) [RHEA:18437]
Step 4 of 6: 2-C-methyl-D-erythritol 2,4-cyclodiphosphate synthase (EC 4.6.1.12). Genes: ispF (D515_00557, R1IT05)
  4-CDP-2-C-methyl-D-erythritol 2-phosphate = 2-C-methyl-D-erythritol 2,4-cyclic diphosphate + CMP [RHEA:23864]
Step 5 of 6: (E)-4-hydroxy-3-methylbut-2-enyl-diphosphate synthase (flavodoxin) (EC 1.17.7.3). Genes: ispG (D515_00177, R1IZF7)
  (2E)-4-hydroxy-3-methylbut-2-enyl diphosphate + oxidized [flavodoxin] + H2O + 2 H(+) = 2-C-methyl-D-erythritol 2,4-cyclic diphosphate + reduced [flavodoxin] [RHEA:43604]
Step 6 of 6: 4-hydroxy-3-methylbut-2-enyl diphosphate reductase (EC 1.17.7.4). Genes: ispH (D515_02786, R1ILU7)
  dimethylallyl diphosphate + 2 oxidized [2Fe-2S]-[ferredoxin] + H2O = (2E)-4-hydroxy-3-methylbut-2-enyl diphosphate + 2 reduced [2Fe-2S]-[ferredoxin] + 2 H(+) [RHEA:24825]
  isopentenyl diphosphate + 2 oxidized [2Fe-2S]-[ferredoxin] + H2O = (2E)-4-hydroxy-3-methylbut-2-enyl diphosphate + 2 reduced [2Fe-2S]-[ferredoxin] + 2 H(+) [RHEA:24488]

Pathway: isopentenyl diphosphate biosynthesis via DXP pathway (isoprenoid biosynthesis) in Grimontia indica.
